Organism: Triticum aestivum
Source: MapMan bin assignment (PLAZA 5.0)

Genes assigned to this bin (3):
- LOC123105672 (dolichyl-phosphate beta-glucosyltransferase)
- LOC123113999 (dolichyl-phosphate beta-glucosyltransferase)
- LOC123123498 (dolichyl-phosphate beta-glucosyltransferase)

MapMan bin: Protein modification > glycosylation > N-linked glycosylation > dolichol-phosphate-glucose synthase (ALG5)
Identifier: 18.1.1.3
Parent bin: Protein modification > glycosylation > N-linked glycosylation
